436397.5 (emmamglass/ProbioticsAndWomensHealth): Phenylpropanoid biosynthesis
Organism: Streptomyces sudanensis
4 reactions and 7 genes.
The model file names no subsystems; reactions are grouped by the subsystem or pathway that their identifiers have in BiGG, VMH, KEGG or MetaCyc, so a group may be only a fragment of its pathway.
Gene identifiers with a prefix, such as opr:Ocepr_0065, appear to be sequence matches in KEGG and can belong to other species.

reaction | equation | compartment | EC | gene rule | PMID
S-Adenosyl-L-Methionine:Caffeoyl-Coa 3-O-Methyltransferase | 5-Hydroxyferuloyl-CoA + S-Adenosyl-L-methionine <-> Sinapoyl-CoA + S-Adenosyl-homocysteine + H+ | cytosol | 2.1.1.104 | opr:Ocepr_0065 or rca:Rcas_1933 | -
phenylacrylic acid decarboxylase | 4-Coumarate + H+ -> 4-Vinylphenol + CO2 | cytosol | 4.1.1.- | srn:A4G23_03226 | -
rxn02415 | Caffeate + H+ -> 3,4-Dihydroxystyrene + CO2 | cytosol | 4.1.1.- | srn:A4G23_03226 | -
Beta-D-Glucosyl-2-Coumarinate Glucohydrolase | beta-D-Glucosyl-2-coumarinate + H2O <-> 2-Coumarinate + beta-D-Glucose | cytosol | 3.2.1.21 | noa:BKM31_32915 or mfol:DXT68_14260 or lxy:O159_27230 or now:GBF35_11770 | -